Polypeptide chain elongation in Amanita thiersii Skay4041

Class: Protein biosynthesis. Proteins placed by automatic annotation (unreviewed entries).

Member. Genes: AMATHDRAFT_137246 (A0A2A9NYI6)
  ATP + H2O = ADP + phosphate + H(+) [RHEA:13065]
Other members. Genes: MEF1 (AMATHDRAFT_62038, A0A2A9NQI2)
